Propanoate degradation in Synechococcus elongatus PCC 6301

Class: Organic acid metabolism. Proteins placed by automatic annotation (unreviewed entries).

Member: aconitate hydratase (EC 4.2.1.3); 2-methylisocitrate dehydratase (EC 4.2.1.99). Genes: acnB (syc0637_d, A0A0H3K0R7)
  citrate = D-threo-isocitrate [RHEA:10336]
  (2S,3R)-3-hydroxybutane-1,2,3-tricarboxylate = 2-methyl-cis-aconitate + H2O [RHEA:17941]
